Organism: Flagellimonas flava. Proteins placed by automatic annotation (unreviewed entries).

Sub-pathway: (S)-tetrahydrodipicolinate from L-aspartate
Step 1 of 4: aspartate kinase (EC 2.7.2.4). Genes: SAMN04488116_2259 (A0A1M5M4Q9)
  L-aspartate + ATP = 4-phospho-L-aspartate + ADP [RHEA:23776]
Step 1 of 4: aspartate kinase (EC 2.7.2.4); homoserine dehydrogenase (EC 1.1.1.3). Genes: SAMN04488116_2624 (A0A1M5N424), SAMN04488116_3103 (A0A1M5P6Q3)
  L-aspartate + ATP = 4-phospho-L-aspartate + ADP [RHEA:23776]
  L-homoserine + NAD(+) = L-aspartate 4-semialdehyde + NADH + H(+) [RHEA:15757]
  L-homoserine + NADP(+) = L-aspartate 4-semialdehyde + NADPH + H(+) [RHEA:15761]
Step 2 of 4: aspartate-semialdehyde dehydrogenase (EC 1.2.1.11). Genes: asd (SAMN04488116_1791, A0A1M5KUZ4)
  L-aspartate 4-semialdehyde + phosphate + NADP(+) = 4-phospho-L-aspartate + NADPH + H(+) [RHEA:24284]
Step 3 of 4: 4-hydroxy-tetrahydrodipicolinate synthase (EC 4.3.3.7). Genes: dapA (SAMN04488116_0543, A0A1M5I9H5)
  L-aspartate 4-semialdehyde + pyruvate = (2S,4S)-4-hydroxy-2,3,4,5-tetrahydrodipicolinate + H2O + H(+) [RHEA:34171]
Step 4 of 4: 4-hydroxy-tetrahydrodipicolinate reductase (EC 1.17.1.8). Genes: dapB (SAMN04488116_0243, A0A1M5HW44)
  (S)-2,3,4,5-tetrahydrodipicolinate + NAD(+) + H2O = (2S,4S)-4-hydroxy-2,3,4,5-tetrahydrodipicolinate + NADH + H(+) [RHEA:35323]
  (S)-2,3,4,5-tetrahydrodipicolinate + NADP(+) + H2O = (2S,4S)-4-hydroxy-2,3,4,5-tetrahydrodipicolinate + NADPH + H(+) [RHEA:35331]

Sub-pathway: DL-2,6-diaminopimelate from LL-2,6-diaminopimelate
Step 1 of 1: diaminopimelate epimerase (EC 5.1.1.7). Genes: dapF (SAMN04488116_0519, A0A1M5I9V8)
  (2S,6S)-2,6-diaminopimelate = meso-2,6-diaminopimelate [RHEA:15393]

Sub-pathway: L-lysine from DL-2,6-diaminopimelate
Step 1 of 1: diaminopimelate decarboxylase (EC 4.1.1.20). Genes: lysA (SAMN04488116_0115, A0A1M5HPN1)
  meso-2,6-diaminopimelate + H(+) = L-lysine + CO2 [RHEA:15101]

Pathway: L-lysine biosynthesis via DAP pathway (amino-acid biosynthesis) in Flagellimonas flava.
